# Glycine, serine and threonine metabolism - Campylobacter sputorum
KEGG pathway cspf00260
Organism: Campylobacter sputorum (Prokaryotes > Bacteria > Campylobacterota > Campylobacter)
Projected from a reference pathway through KEGG orthologs, so not all of it need apply to this organism.
Class: Metabolism > Amino acid metabolism

Serine is derived from 3-phospho-D-glycerate, an intermediate of glycolysis, and glycine is derived from serine. Threonine is an essential amino acid, which animals cannot synthesize. In bacteria and plants, threonine is derived from aspartate.

Threonine biosynthesis, aspartate => homoserine => threonine (module M00018, complete in this genome):
1. L-Aspartate => 4-Phospho-L-aspartate. ATP + L-Aspartate <=> ADP + 4-Phospho-L-aspartate (R00480, EC 2.7.2.4). Catalysed by aspartate kinase: lysC (CSF_0438).
2. 4-Phospho-L-aspartate => L-Aspartate 4-semialdehyde. L-Aspartate 4-semialdehyde + Orthophosphate + NADP+ <=> 4-Phospho-L-aspartate + NADPH + H+ (R02291, EC 1.2.1.11). Catalysed by aspartate-semialdehyde dehydrogenase: asd (CSF_1659).
3. L-Aspartate 4-semialdehyde <=> L-Homoserine. L-Homoserine + NAD+ <=> L-Aspartate 4-semialdehyde + NADH + H+ (R01773, EC 1.1.1.3). Catalysed by homoserine dehydrogenase: hom (CSF_1515). Alternatively: L-Homoserine + NADP+ <=> L-Aspartate 4-semialdehyde + NADPH + H+ (R01775, EC 1.1.1.3). Catalysed by homoserine dehydrogenase: hom.
4. L-Homoserine => O-Phospho-L-homoserine. ATP + L-Homoserine <=> ADP + O-Phospho-L-homoserine (R01771, EC 2.7.1.39). Catalysed by homoserine kinase: thrB (CSF_0220).
5. O-Phospho-L-homoserine => L-Threonine. O-Phospho-L-homoserine + H2O <=> L-Threonine + Orthophosphate (R01466, EC 4.2.3.1). Catalysed by threonine synthase: thrC (CSF_0828).

Serine biosynthesis, glycerate-3P => serine (module M00020, complete in this genome):
1. 3-Phospho-D-glycerate <=> 3-Phosphonooxypyruvate. 3-Phospho-D-glycerate + NAD+ <=> 3-Phosphonooxypyruvate + NADH + H+ (R01513, EC 1.1.1.95). Catalysed by D-3-phosphoglycerate dehydrogenase / 2-oxoglutarate reductase: serA (CSF_0333).
2. 3-Phosphonooxypyruvate <=> O-Phospho-L-serine. O-Phospho-L-serine + 2-Oxoglutarate <=> 3-Phosphonooxypyruvate + L-Glutamate (R04173, EC 2.6.1.52). Catalysed by phosphoserine aminotransferase: serC (CSF_1458).
3. O-Phospho-L-serine => L-Serine. O-Phospho-L-serine + H2O <=> L-Serine + Orthophosphate (R00582, EC 3.1.3.3). Catalysed by phosphoserine phosphatase: serB (CSF_1475).

Further reactions:
* Glycine <=> L-Serine. 5,10-Methylenetetrahydrofolate + Glycine + H2O <=> Tetrahydrofolate + L-Serine (R00945, EC 2.1.2.1). Catalysed by glycine hydroxymethyltransferase: glyA (CSF_0649).
* L-Serine => Pyruvate. L-Serine <=> Pyruvate + Ammonia (R00220, EC 4.3.1.17, 4.3.1.19). Catalysed by L-serine dehydratase: sdaA (CSF_1495); threonine dehydratase: ilvA (CSF_1228).
* L-Allothreonine => L-2-Amino-3-oxobutanoic acid. L-Allothreonine + NADP+ <=> L-2-Amino-3-oxobutanoic acid + NADPH + H+ (R10851, EC 1.1.1.381). Catalysed by 3-hydroxy acid dehydrogenase / malonic semialdehyde reductase: CSF_1215.
* L-Threonine => 2-Oxobutanoate. L-Threonine <=> 2-Oxobutanoate + Ammonia (R00996, EC 4.3.1.19). Catalysed by threonine dehydratase: ilvA.
* L-Serine => Phosphatidylserine. CDP-diacylglycerol + L-Serine <=> CMP + Phosphatidylserine (R01800, EC 2.7.8.8). Catalysed by CDP-diacylglycerol---serine O-phosphatidyltransferase: pssA (CSF_1360).
* L-Serine => L-Tryptophan. L-Serine + Indoleglycerol phosphate <=> L-Tryptophan + D-Glyceraldehyde 3-phosphate + H2O (R02722, EC 4.2.1.20). Catalysed by tryptophan synthase alpha chain: trpA (CSF_0284); tryptophan synthase beta chain: trpB (CSF_0285).
* D-Glycerate => 2-Phospho-D-glycerate. D-Glycerate + ATP <=> 2-Phospho-D-glycerate + ADP (R08572, EC 2.7.1.165). Catalysed by glycerate 2-kinase: garK (CSF_1207).
* 2-Phospho-D-glycerate <=> 3-Phospho-D-glycerate (R01518, EC 5.4.2.12). Catalysed by 2,3-bisphosphoglycerate-independent phosphoglycerate mutase: pgm (CSF_0926).

Modules complete in this genome:
* Serine biosynthesis, glycerate-3P => serine (M00020)
* Threonine biosynthesis, aspartate => homoserine => threonine (M00018)
